L-threonine degradation via propanoate pathway in Thalassobacillus cyri

Class: Amino-acid degradation. Proteins placed by automatic annotation (unreviewed entries).

Sub-pathway: propanoate from L-threonine
Step 1 of 4: threonine ammonia-lyase (EC 4.3.1.19). Genes: SAMN05421743_11723 (A0A1H4GMW5)
  L-threonine = 2-oxobutanoate + NH4(+) [RHEA:22108]
